A KEGG organism pathway
Organism: Coprobacter secundus subsp. similis (Prokaryotes > Bacteria > Bacteroidota > Coprobacter)
Derived from the reference map by orthology, which does not show that the pathway is active here.

[Reaction sequence 1]
1) L-Aspartate => Iminoaspartate. L-Aspartate + Oxygen <=> Iminoaspartate + Hydrogen peroxide (R00481, EC 1.4.3.16). Catalysed by L-aspartate oxidase: Cop2CBH44_22390.
2) Iminoaspartate => Quinolinate. Quinolinate + 2 H2O + Orthophosphate <=> Iminoaspartate + Glycerone phosphate (R04292, EC 2.5.1.72). Catalysed by quinolinate synthase: nadA (Cop2CBH44_22780).
3) Quinolinate => Nicotinate D-ribonucleotide. Nicotinate D-ribonucleotide + Diphosphate + CO2 <=> Quinolinate + 5-Phospho-alpha-D-ribose 1-diphosphate (R03348, EC 2.4.2.19). Catalysed by nicotinate-nucleotide pyrophosphorylase (carboxylating): Cop2CBH44_04000.
4) Nicotinate D-ribonucleotide <=> Deamino-NAD+. ATP + Nicotinate D-ribonucleotide <=> Diphosphate + Deamino-NAD+ (R03005, EC 2.7.7.18). Catalysed by nicotinate-nucleotide adenylyltransferase: nadD (Cop2CBH44_12860).
5) Deamino-NAD+ => NAD+. ATP + Deamino-NAD+ + L-Glutamine + H2O <=> AMP + Diphosphate + NAD+ + L-Glutamate (R00257, EC 6.3.5.1). Catalysed by NAD+ synthase (glutamine-hydrolysing): nadE (Cop2CBH44_05120).

[Further reactions]
  Nicotinate D-ribonucleotide => Nicotinate D-ribonucleoside. Nicotinate D-ribonucleotide + H2O <=> Nicotinate D-ribonucleoside + Orthophosphate (R03346, EC 3.1.3.5). Catalysed by 5'-nucleotidase: Cop2CBH44_24680; 5'/3'-nucleotidase: surE (Cop2CBH44_19740).
  Nicotinate D-ribonucleoside <=> Nicotinate. Nicotinate D-ribonucleoside + Orthophosphate <=> Nicotinate + alpha-D-Ribose 1-phosphate + H+ (R02295, EC 2.4.2.1). Catalysed by purine-nucleoside phosphorylase: Cop2CBH44_01180.
  Nicotinamide D-ribonucleotide <=> NAD+. ATP + Nicotinamide D-ribonucleotide <=> Diphosphate + NAD+ (R00137, EC 2.7.7.18). Catalysed by nicotinate-nucleotide adenylyltransferase: nadD.
  NAD+ => NADP+. ATP + NAD+ <=> ADP + NADP+ (R00104, EC 2.7.1.23). Catalysed by NAD+ kinase: nadK (Cop2CBH44_19150).
  NAD+ => Nicotinamide. NAD+ + Histone N6-acetyl-L-lysine + H2O <=> Nicotinamide + Histone-L-lysine + O-Acetyl-ADP-ribose + H+ (R10633, EC 2.3.1.286). Catalysed by NAD-dependent protein deacetylase/lipoamidase: cobB (Cop2CBH44_24590).
  NAD+ => Nicotinamide. NAD+ + Protein N6-acetyl-L-lysine + H2O <=> Nicotinamide + Protein lysine + O-Acetyl-ADP-ribose + H+ (R10634, EC 2.3.1.286). Catalysed by NAD-dependent protein deacetylase/lipoamidase: cobB.
  Nicotinamide D-ribonucleotide => Nicotinamide-beta-riboside. Nicotinamide D-ribonucleotide + H2O <=> Nicotinamide-beta-riboside + Orthophosphate (R02323, EC 3.1.3.5). Catalysed by 5'-nucleotidase: Cop2CBH44_24680; 5'/3'-nucleotidase: surE.
  Nicotinamide-beta-riboside <=> Nicotinamide. Nicotinamide-beta-riboside + Orthophosphate <=> Nicotinamide + alpha-D-Ribose 1-phosphate (R02294, EC 2.4.2.1). Catalysed by purine-nucleoside phosphorylase: Cop2CBH44_01180.

The pathway described above: Nicotinate and nicotinamide metabolism - Coprobacter secundus subsp. similis
KEGG pathway copr00760
Class: Metabolism > Metabolism of cofactors and vitamins

[Modules complete in this genome]
  NAD biosynthesis, aspartate => quinolinate => NAD (M00115)
